Organism: Aegilops tauschii
Source: MapMan bin assignment (PLAZA 5.0)

Genes assigned to this bin (1):
- AET5Gv20485400

MapMan bin: Protein modification > phosphorylation > TKL protein kinase superfamily > RLCK-VII receptor-like protein kinase families > receptor-like protein kinase (RLCK-VIIb)
Identifier: 18.4.1.37.2
Parent bin: Protein modification > phosphorylation > TKL protein kinase superfamily > RLCK-VII receptor-like protein kinase families
